Pseudomonas viridiflava SV1779

Carbohydrate-active enzymes of this genome, by CAZy family (locus or protein name [GenBank protein]).
Taxonomy ID: 33069
Lineage: cellular organisms; Bacteria; Pseudomonadati; Pseudomonadota; Gammaproteobacteria; Pseudomonadales; Pseudomonadaceae; Pseudomonas; Pseudomonas syringae group
Glycoside Hydrolases (GH) in 39 proteins; GlycosylTransferases (GT) in 52 proteins; Polysaccharide Lyases (PL) in 8 proteins; Carbohydrate Esterases (CE) in 2 proteins; Carbohydrate-Binding Modules (CBM) in 8 proteins

GH1
  KTT55_13955 [QXG38512.1]
GH3
  KTT55_16220 [QXG38929.1]
  KTT55_11935 [QXG43157.1]
  KTT55_19595 [QXG43656.1]
  KTT55_21870 (BglX) [QXG39977.1]
  KTT55_11080 (NagZ) [QXG42997.1]
GH13
  KTT55_14845 [QXG38679.1]
  KTT55_14840 (TreS) [QXG38678.1]
  KTT55_13705 (TreS) [QXG38465.1]
  KTT55_12925 [QXG43340.1]
GH15
  KTT55_12400 [QXG43243.1]
  KTT55_12970 [QXG43348.1]
GH17+GT2
  KTT55_07685 [QXG42370.1]
GH19
  KTT55_24870 [QXG40517.1]
  KTT55_01720 [QXG41256.1]
GH23
  KTT55_11015 [QXG42984.1]
  KTT55_07355 (MltF) [QXG42305.1]
  KTT55_17710 [QXG39207.1]
GH23+CBM50+CBM50+CBM50
  KTT55_09435 [QXG42688.1]
GH24
  KTT55_02115 [QXG41328.1]
  KTT55_07025 [QXG42242.1]
GH33
  KTT55_19425 [QXG39527.1]
GH39
  KTT55_11365 [QXG43570.1]
  KTT55_01075 [QXG41141.1]
  KTT55_10955 [QXG42972.1]
GH68
  KTT55_17495 [QXG39165.1]
GH73
  KTT55_19200 (FlgJ) [QXG39485.1]
GH77
  KTT55_12930 (MalQ) [QXG43341.1]
GH102
  KTT55_04875 [QXG41847.1]
GH103
  KTT55_24085 [QXG40378.1]
  KTT55_24115 (MltB) [QXG40383.1]
GH128
  KTT55_16205 [QXG38927.1]
GH186
  KTT55_01085 [QXG41143.1]
  KTT55_02925 [QXG41480.1]
GHnc
  KTT55_08895 (MltG) [QXG42588.1]
  KTT55_24110 [QXG40382.1]
GT1
  KTT55_14580 [QXG38632.1]
GT2
  KTT55_25275 (ArnC) [QXG40593.1]
  KTT55_17100 [QXG39097.1]
  KTT55_02930 (MdoH) [QXG41481.1]
  KTT55_11375 [QXG43571.1]
  KTT55_05580 [QXG43516.1]
  KTT55_11400 [QXG43059.1]
  KTT55_06355 (Alg8) [QXG43523.1]
  KTT55_25990 [QXG40727.1]
  KTT55_06770 [QXG42194.1]
  KTT55_05635 [QXG41984.1]
  KTT55_05600 [QXG41977.1]
  KTT55_04990 [QXG41868.1]
GT2+GT2
  KTT55_05615 [QXG41980.1]
  KTT55_19180 [QXG39481.1]
  KTT55_04975 [QXG41865.1]
  KTT55_19185 [QXG39482.1]
GT2+GT2+GTnc
  KTT55_19305 [QXG39505.1]
GT4
  KTT55_13945 (fragment) [QXG38510.1]
  KTT55_21995 [QXG43686.1]
  KTT55_10960 [QXG42973.1]
  KTT55_06010 [QXG42057.1]
  KTT55_11360 [QXG43053.1]
  KTT55_20070 [QXG39638.1]
  KTT55_03615 [QXG41612.1]
  KTT55_03650 [QXG41618.1]
  KTT55_11370 [QXG43054.1]
  KTT55_10950 [QXG42971.1]
  KTT55_11355 [QXG43052.1]
  KTT55_10945 [QXG42970.1]
GT5
  KTT55_12940 (GlgA) [QXG43343.1]
GT9
  KTT55_03605 (WaaF) [QXG41610.1]
  KTT55_03610 (WaaC) [QXG41611.1]
GT19
  KTT55_07805 (LpxB) [QXG42394.1]
GT28
  KTT55_22525 (MurG) [QXG40091.1]
GT30
  KTT55_03715 (WaaA) [QXG41630.1]
GT35
  KTT55_02910 [QXG41477.1]
GT51
  KTT55_05400 (MrcB) [QXG41944.1]
  KTT55_02820 [QXG41460.1]
  KTT55_03235 (MtgA) [QXG41539.1]
  KTT55_23910 (PbpC) [QXG43707.1]
GT73
  KTT55_14800 [QXG38672.1]
GT83
  KTT55_25290 (ArnT) [QXG40596.1]
GT104
  KTT55_20105 (EarP) [QXG39645.1]
GT119
  KTT55_22530 (FtsW) [QXG43696.1]
  KTT55_24120 (RodA) [QXG43711.1]
GTnc
  KTT55_06125 [QXG42078.1]
  KTT55_12895 [QXG43334.1]
  KTT55_03665 [QXG41620.1]
  KTT55_15095 [QXG43610.1]
PL1
  KTT55_16025 [QXG38902.1]
  KTT55_14345 [QXG38587.1]
  KTT55_14270 [QXG43599.1]
PL3
  KTT55_11825 [QXG43135.1]
PL4
  KTT55_14275 [QXG38573.1]
PL5
  KTT55_06325 [QXG42112.1]
PL7
  KTT55_10450 [QXG43562.1]
  KTT55_03445 [QXG41579.1]
CE4
  KTT55_10125 (PuuE) [QXG42819.1]
CE11
  KTT55_22495 (LpxC) [QXG40085.1]
CBM48+GH13
  KTT55_14835 (GlgB) [QXG38677.1]
  KTT55_12915 (GlgX) [QXG43338.1]
  KTT55_12935 (TreZ) [QXG43342.1]
CBM50
  KTT55_03890 [QXG41661.1]
  KTT55_07890 [QXG42409.1]
  KTT55_01835 (LysM) [QXG41278.1]
  KTT55_00640 [QXG41060.1]